Isopentenyl diphosphate biosynthesis via DXP pathway in Mucilaginibacter gossypii

Class: Isoprenoid biosynthesis. Proteins placed by automatic annotation (unreviewed entries).

Sub-pathway: isopentenyl diphosphate from 1-deoxy-D-xylulose 5-phosphate
Step 1 of 6: 1-deoxy-D-xylulose-5-phosphate reductoisomerase (EC 1.1.1.267). Genes: dxr (SAMN05192573_103491, A0A1G7UI29)
  2-C-methyl-D-erythritol 4-phosphate + NADP(+) = 1-deoxy-D-xylulose 5-phosphate + NADPH + H(+) [RHEA:13717]
Step 2 of 6: 2-C-methyl-D-erythritol 4-phosphate cytidylyltransferase (EC 2.7.7.60). Genes: ispD (SAMN05192573_111190, A0A1G8ED97)
  2-C-methyl-D-erythritol 4-phosphate + CTP + H(+) = 4-CDP-2-C-methyl-D-erythritol + diphosphate [RHEA:13429]
Step 3 of 6: 4-(cytidine 5'-diphospho)-2-C-methyl-D-erythritol kinase (EC 2.7.1.148). Genes: ispE (SAMN05192573_101117, A0A1G7N2W8)
  4-CDP-2-C-methyl-D-erythritol + ATP = 4-CDP-2-C-methyl-D-erythritol 2-phosphate + ADP + H(+) [RHEA:18437]
Step 4 of 6: 2-C-methyl-D-erythritol 2,4-cyclodiphosphate synthase (EC 4.6.1.12). Genes: ispF (SAMN05192573_12640, A0A1G8MA37)
  4-CDP-2-C-methyl-D-erythritol 2-phosphate = 2-C-methyl-D-erythritol 2,4-cyclic diphosphate + CMP [RHEA:23864]
Step 5 of 6: (E)-4-hydroxy-3-methylbut-2-enyl-diphosphate synthase (flavodoxin) (EC 1.17.7.3); (E)-4-hydroxy-3-methylbut-2-enyl-diphosphate synthase (ferredoxin) (EC 1.17.7.1). Genes: ispG (SAMN05192573_104235, A0A1G7VY99)
  (2E)-4-hydroxy-3-methylbut-2-enyl diphosphate + oxidized [flavodoxin] + H2O + 2 H(+) = 2-C-methyl-D-erythritol 2,4-cyclic diphosphate + reduced [flavodoxin] [RHEA:43604]
  (2E)-4-hydroxy-3-methylbut-2-enyl diphosphate + 2 oxidized [2Fe-2S]-[ferredoxin] + H2O = 2-C-methyl-D-erythritol 2,4-cyclic diphosphate + 2 reduced [2Fe-2S]-[ferredoxin] + H(+) [RHEA:26119]
Step 6 of 6: 4-hydroxy-3-methylbut-2-enyl diphosphate reductase (EC 1.17.7.4). Genes: ispH (SAMN05192573_104296, A0A1G7W6P7)
  isopentenyl diphosphate + 2 oxidized [2Fe-2S]-[ferredoxin] + H2O = (2E)-4-hydroxy-3-methylbut-2-enyl diphosphate + 2 reduced [2Fe-2S]-[ferredoxin] + 2 H(+) [RHEA:24488]
  dimethylallyl diphosphate + 2 oxidized [2Fe-2S]-[ferredoxin] + H2O = (2E)-4-hydroxy-3-methylbut-2-enyl diphosphate + 2 reduced [2Fe-2S]-[ferredoxin] + 2 H(+) [RHEA:24825]
